Organism: Mycetocola zhadangensis. Proteins placed by automatic annotation (unreviewed entries).

Sub-pathway: succinyl-CoA from 2-oxoglutarate (dehydrogenase route)
Step 1 of 1: dihydrolipoyllysine-residue succinyltransferase (EC 2.3.1.61); oxoglutarate dehydrogenase (succinyl-transferring) (EC 1.2.4.2). Genes: D9V28_14120 (A0A3L7IV79)
  N(6)-[(R)-dihydrolipoyl]-L-lysyl-[protein] + succinyl-CoA = N(6)-[(R)-S(8)-succinyldihydrolipoyl]-L-lysyl-[protein] + CoA [RHEA:15213]
  N(6)-[(R)-lipoyl]-L-lysyl-[protein] + 2-oxoglutarate + H(+) = N(6)-[(R)-S(8)-succinyldihydrolipoyl]-L-lysyl-[protein] + CO2 [RHEA:12188]

Sub-pathway: succinate from succinyl-CoA (ligase route)
Step 1 of 1: succinate--CoA ligase (ADP-forming) (EC 6.2.1.5); succinate--CoA ligase (GDP-forming) (EC 6.2.1.4). Genes: sucC (D9V28_00810, A0A3L7J476), sucD (D9V28_00815, A0A3L7J4F1)
  succinate + ATP + CoA = succinyl-CoA + ADP + phosphate [RHEA:17661]
  GTP + succinate + CoA = succinyl-CoA + GDP + phosphate [RHEA:22120]

Sub-pathway: fumarate from succinate (eukaryal route)
Step 1 of 1: succinate dehydrogenase (EC 1.3.5.1). Genes: D9V28_11225 (A0A3L7IWE4)
  a quinone + succinate = fumarate + a quinol [RHEA:40523]

Sub-pathway: (S)-malate from fumarate
Step 1 of 1: fumarate hydratase (EC 4.2.1.2). Genes: fumC (D9V28_01955, A0A3L7J4Y9)
  (S)-malate = fumarate + H2O [RHEA:12460]

Sub-pathway: oxaloacetate from (S)-malate (quinone route)
Step 1 of 1: malate dehydrogenase (quinone) (EC 1.1.5.4). Genes: mqo (D9V28_12365, A0A3L7IXA1)
  (S)-malate + a quinone = a quinol + oxaloacetate [RHEA:46012]

Sub-pathway: isocitrate from oxaloacetate
Step 1 of 2: citrate synthase (unknown stereospecificity) (EC 2.3.3.16); citrate (Si)-synthase (EC 2.3.3.1). Genes: D9V28_06675 (A0A3L7J5X2), D9V28_02275 (A0A3L7J739)
  oxaloacetate + acetyl-CoA + H2O = citrate + CoA + H(+) [RHEA:16845]
Step 2 of 2: aconitate hydratase (EC 4.2.1.3). Genes: acnA (D9V28_04310, A0A3L7J842)
  citrate = D-threo-isocitrate [RHEA:10336]

Pathway: tricarboxylic acid cycle (carbohydrate metabolism) in Mycetocola zhadangensis.
